Chlorophyll biosynthesis in Palleronia sediminis

Class: Porphyrin-containing compound metabolism. Proteins placed by automatic annotation (unreviewed entries).

Member: magnesium-protoporphyrin IX monomethyl ester (oxidative) cyclase (EC 1.14.13.81). Genes: acsF (E2L08_12130, A0A4R6A687)
  Mg-protoporphyrin IX 13-monomethyl ester + 3 NADPH + 3 O2 + 2 H(+) = 3,8-divinyl protochlorophyllide a + 3 NADP(+) + 5 H2O [RHEA:33235]
Member: 3,8-divinyl protochlorophyllide a 8-vinyl-reductase (NADPH) (EC 1.3.1.75). Genes: E2L08_02125 (A0A4R6AKZ2)
  protochlorophyllide a + NADP(+) = 3,8-divinyl protochlorophyllide a + NADPH + H(+) [RHEA:48884]
